L-threonine degradation via oxydo-reductase pathway in Nostocoides jenkinsii Ben 74

Class: Amino-acid degradation. Proteins placed by automatic annotation (unreviewed entries).

Sub-pathway: glycine from L-threonine
Step 2 of 2: glycine C-acetyltransferase (EC 2.3.1.29). Genes: kbl (BN13_420086, A0A077MEX7)
  glycine + acetyl-CoA = (2S)-2-amino-3-oxobutanoate + CoA [RHEA:20736]
